One subsystem of Gut microbiome atlas model msp_0816c, a genome-scale metabolic model of unclassified Lachnospiraceae (metagenomic species pangenome msp_0816c): 9 reactions.
The model file names no subsystems; reactions are grouped by the subsystem or pathway that their identifiers have in BiGG, VMH, KEGG or MetaCyc, so a group may be only a fragment of its pathway.

1. Malonyl-CoA:pyruvate carboxyltransferase, EC 2.1.3.1
   Pyruvate + Malonyl-CoA ⇌ Acetyl-CoA + Oxaloacetate  (cytosol)

2. Propinol adenylate:CoA ligase (AMP-forming), EC 6.2.1.1, 6.2.1.17
   CoA + Propionyladenylate → AMP + Propionyl-CoA  (cytosol)

3. acetyl-CoA:phosphate acetyltransferase, EC 2.3.1.8
   Phosphate + H+ + Propionyl-CoA ⇌ CoA + Propionyl phosphate  (cytosol)

4. ATP:acetate phosphotransferase, EC 2.7.2.1, 2.7.2.15
   ADP + Propionyl phosphate → ATP + H+ + Propionate  (cytosol)

5. Glycerone-phosphate phospho-lyase, EC 4.2.3.3
   Glycerone-phosphate → Phosphate + H+ + 2-Oxopropanal  (cytosol)

6. Propanoate:CoA ligase (AMP-forming), EC 6.2.1.1, 6.2.1.17
   PPi + Propionyladenylate → ATP + H+ + Propionate  (cytosol)

7. Propane-1,2-diol:NAD+ oxidoreductase, EC 1.1.1.77
   NADH + H+ + L-Lactaldehyde → NAD + 1,2-Propanediol  (cytosol)

8. Propane-1,3-diol:NAD+ 1-oxidoreductase, EC 1.1.1.202
   NADH + H+ + Propanal → NAD + Optal  (cytosol)

9. Acetyl-CoA:formate C-acetyltransferase, EC 2.3.1.54
   CoA + 2-Oxobutyrate → Formate + Propionyl-CoA  (cytosol)

Subsystem: Propanoate metabolism